L-arginine biosynthesis in Desulfonema ishimotonii

Class: Amino-acid biosynthesis. Proteins placed by automatic annotation (unreviewed entries).

Sub-pathway: N(2)-acetyl-L-ornithine from L-glutamate
Step 1 of 4: amino-acid N-acetyltransferase (EC 2.3.1.1); glutamate N-acetyltransferase (EC 2.3.1.35). Genes: argJ (DENIS_2255, A0A401FWF0)
  L-glutamate + acetyl-CoA = N-acetyl-L-glutamate + CoA + H(+) [RHEA:24292]
  N(2)-acetyl-L-ornithine + L-glutamate = N-acetyl-L-glutamate + L-ornithine [RHEA:15349]
Step 2 of 4: acetylglutamate kinase (EC 2.7.2.8). Genes: argB (DENIS_1111, A0A401FT81)
  N-acetyl-L-glutamate + ATP = N-acetyl-L-glutamyl 5-phosphate + ADP [RHEA:14629]
Step 3 of 4: N-acetyl-gamma-glutamyl-phosphate reductase (EC 1.2.1.38). Genes: argC (DENIS_2645, A0A401FXM5)
  N-acetyl-L-glutamate 5-semialdehyde + phosphate + NADP(+) = N-acetyl-L-glutamyl 5-phosphate + NADPH + H(+) [RHEA:21588]

Sub-pathway: carbamoyl phosphate from bicarbonate
Step 1 of 1: carbamoyl-phosphate synthase (glutamine-hydrolyzing) (EC 6.3.5.5). Genes: carA (DENIS_4062, A0A401G1K9)
  hydrogencarbonate + L-glutamine + 2 ATP + H2O = carbamoyl phosphate + L-glutamate + 2 ADP + phosphate + 2 H(+) [RHEA:18633]
  L-glutamine + H2O = L-glutamate + NH4(+) [RHEA:15889]
Step 1 of 1: carbamoyl-phosphate synthase (glutamine-hydrolyzing) (EC 6.3.5.5); carbamoyl-phosphate synthase (ammonia) (EC 6.3.4.16). Genes: carB (DENIS_3221, A0A401FZ33), carB (DENIS_4065, A0A401G1J1)
  hydrogencarbonate + L-glutamine + 2 ATP + H2O = carbamoyl phosphate + L-glutamate + 2 ADP + phosphate + 2 H(+) [RHEA:18633]
  hydrogencarbonate + NH4(+) + 2 ATP = carbamoyl phosphate + 2 ADP + phosphate + 2 H(+) [RHEA:18029]

Sub-pathway: L-arginine from L-ornithine and carbamoyl phosphate
Step 2 of 3: argininosuccinate synthase (EC 6.3.4.5). Genes: argG (DENIS_1115, A0A401FT88)
  L-citrulline + L-aspartate + ATP = 2-(N(omega)-L-arginino)succinate + AMP + diphosphate + H(+) [RHEA:10932]
Step 3 of 3: argininosuccinate lyase (EC 4.3.2.1). Genes: argH (DENIS_1117, A0A401FT74)
  2-(N(omega)-L-arginino)succinate = fumarate + L-arginine [RHEA:24020]
